One subsystem of EMBL GEMs Janibacter anophelis NBRC 107843, a genome-scale metabolic model of Janibacter anophelis NBRC 107843: 20 reactions and 18 genes.
The model file names no subsystems; reactions are grouped by the subsystem or pathway that their identifiers have in BiGG, VMH, KEGG or MetaCyc, so a group may be only a fragment of its pathway.

reaction | equation | compartment | EC | gene rule | PMID
3-deoxy-D-arabino-heptulosonate 7-phosphate synthetase | D-Erythrose 4-phosphate + H2O + Phosphoenolpyruvate -> 2-Dehydro-3-deoxy-D-arabino-heptonate 7-phosphate + Phosphate | cytosol | 2.5.1.54 | WP_068316872.1 | -
3-dehydroquinate synthase | 2-Dehydro-3-deoxy-D-arabino-heptonate 7-phosphate -> 3-Dehydroquinate + Phosphate | cytosol | 4.2.3.4 | WP_068315672.1 | -
3-dehydroquinate dehydratase, irreversible | 3-Dehydroquinate -> 3-Dehydroshikimate + H2O | cytosol | 4.2.1.10 | WP_068318503.1 | -
Shikimate dehydrogenase | 3-Dehydroshikimate + H+ + NADPH <-> NADP+ + Shikimate | cytosol | 1.1.1.282 | WP_068315681.1 | -
Shikimate kinase | ATP + Shikimate -> ADP + H+ + Shikimate 5-phosphate | cytosol | 2.7.1.71 | WP_068315675.1 | -
3-phosphoshikimate 1-carboxyvinyltransferase | Phosphoenolpyruvate + Shikimate 5-phosphate <-> 5-O-(1-Carboxyvinyl)-3-phosphoshikimate + Phosphate | cytosol | 2.5.1.19 | WP_068319229.1 or WP_084359925.1 | -
Chorismate synthase | 5-O-(1-Carboxyvinyl)-3-phosphoshikimate -> Chorismate + Phosphate | cytosol | 4.2.3.5 | WP_068315678.1 | -
Anthranilate synthase | Chorismate + L-Glutamine -> Anthranilate + L-Glutamate + H+ + Pyruvate | cytosol | 4.1.3.27 | WP_068313651.1 or WP_068319375.1 | -
Anthranilate phosphoribosyltransferase | Anthranilate + 5-Phospho-alpha-D-ribose 1-diphosphate -> Diphosphate + N-(5-Phospho-D-ribosyl)anthranilate | cytosol | 2.4.2.18 | WP_068316828.1 or WP_068319375.1 | -
Phosphoribosylanthranilate isomerase (irreversible) | N-(5-Phospho-D-ribosyl)anthranilate -> 1-(2-Carboxyphenylamino)-1-deoxy-D-ribulose 5-phosphate | cytosol | 5.3.1.24 | WP_068318071.1 | -
Indole-3-glycerol-phosphate synthase | 1-(2-Carboxyphenylamino)-1-deoxy-D-ribulose 5-phosphate + H+ -> C'-(3-Indolyl)-glycerol 3-phosphate + CO2 + H2O | cytosol | 4.1.1.48 | WP_068313793.1 | -
Tryptophan synthase (indoleglycerol phosphate) | C'-(3-Indolyl)-glycerol 3-phosphate + L-Serine -> Glyceraldehyde 3-phosphate + H2O + L-Tryptophan | cytosol | 4.2.1.20 | WP_068313658.1 and WP_068313661.1 | -
Tryptophan synthase (indoleglycerol phosphate) | C'-(3-Indolyl)-glycerol 3-phosphate -> Glyceraldehyde 3-phosphate + Indole | cytosol | 4.2.1.20 | WP_068313658.1 and WP_068313661.1 | -
Tryptophan synthase (indole) | Indole + L-Serine -> H2O + L-Tryptophan | cytosol | 4.2.1.20 | WP_068313658.1 and WP_068313661.1 | -
Phenylalanine transaminase | 2-Oxoglutarate + L-Phenylalanine <-> L-Glutamate + Phenylpyruvate | cytosol | 2.6.1.9 | WP_068312909.1 | -
Tyrosine transaminase | 2-Oxoglutarate + L-Tyrosine <-> 3-(4-Hydroxyphenyl)pyruvate + L-Glutamate | cytosol | 2.6.1.1, 2.6.1.5, 2.6.1.57 | WP_068312909.1 | -
Indolepyruvate ferredoxin oxidoreductase (phenylpyvurate) | CoA + Phenylpyruvate + Ferredoxin (oxidized form 4:2) <-> CO2 + H+ + Phenylacetyl-CoA + Ferredoxin (reduced form 4:2) | cytosol | - | - | -
Chorismate mutase | Chorismate -> Prephenate | cytosol | 5.4.99.5 | WP_068312457.1 | -
Prephenate dehydrogenase | NAD+ + Prephenate -> 3-(4-Hydroxyphenyl)pyruvate + CO2 + NADH | cytosol | 1.3.1.12 | WP_068312457.1 or WP_084359925.1 | -
Prephenate dehydratase | H+ + Prephenate -> CO2 + H2O + Phenylpyruvate | cytosol | 4.2.1.91 | WP_068318776.1 | -

Subsystem: Tyrosine, Tryptophan, and Phenylalanine Metabolism